Phenylalanine, tyrosine and tryptophan biosynthesis - Granulicella mallensis
KEGG pathway gma00400
Organism: Granulicella mallensis (Prokaryotes > Bacteria > Acidobacteriota > Granulicella)
Derived from the reference map by orthology, which does not show that the pathway is active here.
Class: Metabolism > Amino acid metabolism

Shikimate pathway, phosphoenolpyruvate + erythrose-4P => chorismate (module M00022, complete in this genome)
Step 1: Phosphoenolpyruvate + D-Erythrose 4-phosphate => 2-Dehydro-3-deoxy-D-arabino-heptonate 7-phosphate. Phosphoenolpyruvate + D-Erythrose 4-phosphate + H2O <=> 2-Dehydro-3-deoxy-D-arabino-heptonate 7-phosphate + Orthophosphate (R01826, EC 2.5.1.54). Catalysed by 3-deoxy-7-phosphoheptulonate synthase: AciX8_0111; 3-deoxy-7-phosphoheptulonate synthase: AciX8_4461.
Step 2: 2-Dehydro-3-deoxy-D-arabino-heptonate 7-phosphate => 3-Dehydroquinate. 2-Dehydro-3-deoxy-D-arabino-heptonate 7-phosphate <=> 3-Dehydroquinate + Orthophosphate (R03083, EC 4.2.3.4). Catalysed by 3-dehydroquinate synthase: AciX8_2025.
Step 3: 3-Dehydroquinate <=> 3-Dehydroshikimate. 3-Dehydroquinate <=> 3-Dehydroshikimate + H2O (R03084, EC 4.2.1.10). Catalysed by 3-dehydroquinate dehydratase / shikimate dehydrogenase: AciX8_4241.
Step 4: 3-Dehydroshikimate <=> Shikimate. Shikimate + NADP+ <=> 3-Dehydroshikimate + NADPH + H+ (R02413, EC 1.1.1.25). Catalysed by 3-dehydroquinate dehydratase / shikimate dehydrogenase: AciX8_4241.
Step 5: Shikimate => Shikimate 3-phosphate. ATP + Shikimate <=> ADP + Shikimate 3-phosphate (R02412, EC 2.7.1.71). Catalysed by shikimate kinase: AciX8_0641.
Step 6: Shikimate 3-phosphate <=> 5-O-(1-Carboxyvinyl)-3-phosphoshikimate. Phosphoenolpyruvate + Shikimate 3-phosphate <=> Orthophosphate + 5-O-(1-Carboxyvinyl)-3-phosphoshikimate (R03460, EC 2.5.1.19). Catalysed by 3-phosphoshikimate 1-carboxyvinyltransferase: AciX8_2401.
Step 7: 5-O-(1-Carboxyvinyl)-3-phosphoshikimate => Chorismate. 5-O-(1-Carboxyvinyl)-3-phosphoshikimate <=> Chorismate + Orthophosphate (R01714, EC 4.2.3.5). Catalysed by chorismate synthase: AciX8_2016.

Tryptophan biosynthesis, chorismate => tryptophan (module M00023, partly present)
Step 1: Chorismate => Anthranilate. Chorismate + Ammonia <=> Anthranilate + Pyruvate + H2O (R00985, EC 4.1.3.27). Catalysed by anthranilate synthase component I: AciX8_0808. Alternatively: Chorismate + L-Glutamine <=> Anthranilate + Pyruvate + L-Glutamate (R00986, EC 4.1.3.27). Catalysed by anthranilate synthase component I: AciX8_0808.
Step 2: Anthranilate <=> N-(5-Phospho-D-ribosyl)anthranilate. N-(5-Phospho-D-ribosyl)anthranilate + Diphosphate <=> Anthranilate + 5-Phospho-alpha-D-ribose 1-diphosphate (R01073, EC 2.4.2.18). Catalysed by anthranilate phosphoribosyltransferase: AciX8_0620.
Step 3: N-(5-Phospho-D-ribosyl)anthranilate <=> 1-(2-Carboxyphenylamino)-1-deoxy-D-ribulose 5-phosphate (R03509, EC 5.3.1.24). Catalysed by phosphoribosylanthranilate isomerase: AciX8_4466.
Step 4: 1-(2-Carboxyphenylamino)-1-deoxy-D-ribulose 5-phosphate <=> Indoleglycerol phosphate. 1-(2-Carboxyphenylamino)-1-deoxy-D-ribulose 5-phosphate <=> Indoleglycerol phosphate + CO2 + H2O (R03508, EC 4.1.1.48). Catalysed by indole-3-glycerol phosphate synthase: AciX8_4468.
Step 5: Indoleglycerol phosphate <=> L-Tryptophan. L-Serine + Indoleglycerol phosphate <=> L-Tryptophan + D-Glyceraldehyde 3-phosphate + H2O (R02722, EC 4.2.1.20). Catalysed by tryptophan synthase alpha chain: AciX8_4463; tryptophan synthase beta chain: AciX8_4464.

Phenylalanine biosynthesis, chorismate => phenylpyruvate => phenylalanine (module M00024, partly present)
Step 1: Chorismate <=> Prephenate (R01715, EC 5.4.99.5). Catalysed by chorismate mutase: AciX8_0107, AciX8_3757, AciX8_4462.
Step 2: Prephenate => Phenylpyruvate. Prephenate <=> Phenylpyruvate + H2O + CO2 (R01373, EC 4.2.1.51). Catalysed by prephenate dehydratase: AciX8_0655.
Step 3: Phenylpyruvate <=> L-Phenylalanine. L-Phenylalanine + 2-Oxoglutarate <=> Phenylpyruvate + L-Glutamate (R00694, EC 2.6.1.1, 2.6.1.9). Catalysed by aspartate aminotransferase: AciX8_2103; histidinol-phosphate aminotransferase: AciX8_1009.

Tyrosine biosynthesis, chorismate => HPP => tyrosine (module M00025, partly present)
Step 1: Chorismate <=> Prephenate. Reaction R01715 (AciX8_0107, AciX8_3757, AciX8_4462), as in step 1 of module M00024.
Step 2: Prephenate <=> 3-(4-Hydroxyphenyl)pyruvate. Prephenate + NAD+ <=> 3-(4-Hydroxyphenyl)pyruvate + CO2 + NADH + H+ (R01728, EC 1.3.1.12). Catalysed by prephenate dehydrogenase: AciX8_4458.
Step 3: 3-(4-Hydroxyphenyl)pyruvate <=> L-Tyrosine. L-Tyrosine + 2-Oxoglutarate <=> 3-(4-Hydroxyphenyl)pyruvate + L-Glutamate (R00734, EC 2.6.1.1, 2.6.1.9). Catalysed by aspartate aminotransferase: AciX8_2103; histidinol-phosphate aminotransferase: AciX8_1009.

Further reactions
- L-Arogenate => L-Phenylalanine. L-Arogenate <=> L-Phenylalanine + H2O + CO2 (R00691, EC 4.2.1.51). Catalysed by prephenate dehydratase: AciX8_0655.
- Indoleglycerol phosphate <=> Indole. Indoleglycerol phosphate <=> Indole + D-Glyceraldehyde 3-phosphate (R02340, EC 4.2.1.20). Catalysed by tryptophan synthase alpha chain: AciX8_4463; tryptophan synthase beta chain: AciX8_4464.
- Indole => L-Tryptophan. L-Serine + Indole <=> L-Tryptophan + H2O (R00674, EC 4.2.1.20). Catalysed by tryptophan synthase alpha chain: AciX8_4463; tryptophan synthase beta chain: AciX8_4464.
- L-Phenylalanine => L-Tyrosine. Tetrahydrobiopterin + L-Phenylalanine + Oxygen <=> Dihydrobiopterin + L-Tyrosine + H2O (R01795, EC 1.14.16.1). Catalysed by phenylalanine-4-hydroxylase: AciX8_2764.

Compounds on the reference map, across all species
Phosphoenolpyruvate; L-Tryptophan; L-Phenylalanine; L-Tyrosine; Anthranilate; 5-Phospho-alpha-D-ribose 1-diphosphate; Phenylpyruvate; 3,4-Dihydroxybenzoate; Chorismate; Prephenate; D-Erythrose 4-phosphate; Quinate; D-Fructose 1,6-bisphosphate; L-Aspartate 4-semialdehyde; Indole; Shikimate; 3-Hydroxybenzoate; L-Arogenate; 3-Dehydroquinate; D-Fructose 1-phosphate; 3-(4-Hydroxyphenyl)pyruvate; 5-O-(1-Carboxyvinyl)-3-phosphoshikimate; 1-(2-Carboxyphenylamino)-1-deoxy-D-ribulose 5-phosphate; 3-Dehydroshikimate; Shikimate 3-phosphate; Indoleglycerol phosphate; N-(5-Phospho-D-ribosyl)anthranilate; 2-Dehydro-3-deoxy-D-arabino-heptonate 7-phosphate; 6-Deoxy-5-ketofructose 1-phosphate; 2-Amino-3,7-dideoxy-D-threo-hept-6-ulosonic acid; L-Homophenylalanine; 2-Oxo-4-phenylbutyric acid; 2-Benzylmalic acid; 3-Benzylmalic acid; (4R,5R)-4,5-Dihydroxycyclohexa-1(6),2-diene-1-carboxylate

Modules complete in this genome
- Shikimate pathway, phosphoenolpyruvate + erythrose-4P => chorismate (M00022)

Related pathways
- Glycolysis / Gluconeogenesis; Pentose phosphate pathway; Ubiquinone and other terpenoid-quinone biosynthesis; Tyrosine metabolism; Phenylalanine metabolism; Benzoate degradation; Tryptophan metabolism; Carbon fixation by Calvin cycle; Folate biosynthesis; Biosynthesis of siderophore group nonribosomal peptides
